# Oxidative phosphorylation - Martelella endophytica
KEGG pathway mey00190
Organism: Martelella endophytica (Prokaryotes > Bacteria > Alphaproteobacteria > Martelella)
Genes are placed on KEGG's reference pathway by orthology. The organism may not use every step.
Class: Metabolism > Energy metabolism

[Reactions]
- Ubiquinone + NADH + H+ => Ubiquinol + NAD+. Ubiquinone + NADH + H+ + 4 H+ <=> Ubiquinol + NAD+ + 4 H+ (R11945, EC 7.1.1.2). Catalysed by NADH-quinone oxidoreductase subunit B: TM49_13435; NADH-quinone oxidoreductase subunit C: TM49_13440.

[Other genes on the map]
- TM49_13430: NADH:ubiquinone oxidoreductase subunit

[Modules complete in this genome]
- Cytochrome bd ubiquinol oxidase (M00153)
- NADH:quinone oxidoreductase, prokaryotes (M00144)
- Succinate dehydrogenase, prokaryotes (M00149)
- Cytochrome bc1 complex respiratory unit (M00151)
- Cytochrome c oxidase, prokaryotes (M00155)
- F-type ATPase, prokaryotes and chloroplasts (M00157)
